Organism: Bacillus zhangzhouensis. Proteins placed by automatic annotation (unreviewed entries).

Sub-pathway: (S)-lactate from pyruvate
Step 1 of 1: L-lactate dehydrogenase (EC 1.1.1.27). Genes: ldh (BA70_18105, A0A081LC21)
  (S)-lactate + NAD(+) = pyruvate + NADH + H(+) [RHEA:23444]

Pathway: pyruvate fermentation to lactate (fermentation) in Bacillus zhangzhouensis.
